Organism: Mus musculus (translated from human by orthology)
Evidence: text mining, prediction, high-throughput screens or automatic expansion of pathway diagrams; not curated as such by hand

Text-mined or predicted regulation:
- Csnk1a1 acts on [this gene product] [NetworKIN; PMID 17570479]
- Egf (Pro-epidermal growth factor) acts on [this gene product] [BEL-Large-Corpus; PMID 17081983]
- Gsk3b (Glycogen synthase kinase-3 beta) acts on [this gene product] [NetworKIN; PMID 17570479]
- Insr (Insulin receptor) acts on [this gene product] [NetworKIN; PMID 17570479]
- Mapk9 (Mitogen-activated protein kinase 9) acts on [this gene product] [NetworKIN; PMID 17570479]
- Prkdc (DNA-dependent protein kinase catalytic subunit) acts on [this gene product] [NetworKIN; PMID 17570479]
- Rps6ka3 (Ribosomal protein S6 kinase alpha-3) acts on [this gene product] [NetworKIN; PMID 17570479]
- Sgk1 (Serine/threonine-protein kinase Sgk1) acts on [this gene product] [NetworKIN; PMID 17570479]
- Transcription factors without a cited paper, each regulates transcription of [this gene product]: Atf3, Atf4, Cebpg, Foxp2, Klf4, Maz, Pbx2, Relb, Snai2, Sox9, Sp2 [ReMap, DoRothEA confidence D]; Cebpa [HOCOMOCO, PAZAR, DoRothEA confidence C]; Ctcf, E2f1, Fos, Foxa1, Hnf4a, Tfap2c, Znf263 [PAZAR, DoRothEA confidence D]; Egr1 [JASPAR, PAZAR, DoRothEA confidence C]
- Phosphorylation at Ser673 by Mapk9 [KEA; PMID 17570479]
- Phosphorylation at Ser692 by Gsk3b [KEA; PMID 17570479]; Mapk9 [KEA; PMID 17570479]
- Phosphorylation at Ser1131 by Csnk1a1 [KEA; PMID 17570479]
- Phosphorylation at Ser1373 by Egf [BEL-Large-Corpus; PMID 17081983]; Prkdc [KEA; PMID 17570479]
- Phosphorylation at Ser1375 by Egf [BEL-Large-Corpus; PMID 17081983]; Mapk9 [KEA; PMID 17570479]
- Phosphorylation at Ser1657 by Rps6ka3 [KEA; PMID 17570479]; Sgk1 [KEA; PMID 17570479]

Target: Tnks1bp1
Identifier: P58871
Protein name: CCR4-NOT transcription complex subunit 12